A KEGG organism pathway
Organism: Hydrogenibacillus sp. N12 (Prokaryotes > Bacteria > Bacilli > Hydrogenibacillus)
Derived from the reference map by orthology, which does not show that the pathway is active here.

Genes
* mfd (K2M58_00285): transcription-repair coupling factor [K03723; EC 5.6.2.4]
* uvrA (K2M58_11095): excinuclease ABC subunit UvrA [K03701]
* uvrB (K2M58_11100): excinuclease ABC subunit UvrB [K03702]
* uvrC (K2M58_08695): excinuclease ABC subunit UvrC [K03703]
* K2M58_01710: UvrD-helicase domain-containing protein [K03657; EC 5.6.2.4]
* K2M58_02645: hypothetical protein [K03657; EC 5.6.2.4]
* polA (K2M58_10220): DNA polymerase I [K02335; EC 2.7.7.7]
* ligA (K2M58_01715): NAD-dependent DNA ligase LigA [K01972; EC 6.5.1.2]

The pathway described above: Nucleotide excision repair - Hydrogenibacillus sp. N12
KEGG pathway hyi03420
Class: Genetic Information Processing > Replication and repair
